Pathway: homocystinuria pathway
Species: Ictidomys tridecemlineatus
Database: Rat Genome Database Pathway Ontology annotations
Description: An autosomal recessive condition downstream of homocysteine and involving alterations in the transsulfuration pathway. Usually, it is due to defects in the first enzyme of the transsulfuration pathway, cystathione beta synthase.
Identifier: PW:0001841
Synonyms: CBS deficiency pathway; cystathionine synthase deficiency pathway; homocystinuria disease pathway
Parent terms: is a hyperhomocysteinemia pathway
Child terms with annotated genes: methylenetetrahydrofolate reductase deficiency pathway (19)
Evidence codes: ISO sequence orthology

Genes annotated directly: ISO from SMPDB (19):
Mat2a, Msrb2, Shmt1, Mtr, Msrb3, Mtap, Chdh, Dnmt1, Bhmt, Srm, Mtfmt, Cbs, Cth, Mthfr, Amd1, Mars1, Ahcy, Il4i1, Mat2b
